WASF1: predicted functional interactions
Reactome functional interaction network. Organism: Homo sapiens.

- WASF1 has a predicted functional interaction (classifier score) with LRRK2 (0.88), NCK1 (0.90), PFN1 (0.91), PFN2 (0.91), TRIP10 (0.96), WASF2 (0.96), WASF3 (0.91), WASL (0.90).